Pentose phosphate pathway in Trichinella papuae

Class: Carbohydrate degradation. Proteins placed by automatic annotation (unreviewed entries).

Sub-pathway: D-ribose 5-phosphate from D-ribulose 5-phosphate (non-oxidative stage)
Step 1 of 1: ribose-5-phosphate isomerase (EC 5.3.1.6). Genes: RPIA (T10_8648, A0A0V1MKZ7), rpia-1 (T10_8814, A0A0V1N9D7)
  aldehydo-D-ribose 5-phosphate = D-ribulose 5-phosphate [RHEA:14657]

Sub-pathway: D-glyceraldehyde 3-phosphate and beta-D-fructose 6-phosphate from D-ribose 5-phosphate and D-xylulose 5-phosphate (non-oxidative stage)
Step 2 of 3: transaldolase (EC 2.2.1.2). Genes: TALDO1 (T10_12485, A0A0V1M5V9)
  D-sedoheptulose 7-phosphate + D-glyceraldehyde 3-phosphate = D-erythrose 4-phosphate + beta-D-fructose 6-phosphate [RHEA:17053]

Sub-pathway: D-ribulose 5-phosphate from D-glucose 6-phosphate (oxidative stage)
Step 1 of 3: glucose-6-phosphate dehydrogenase (NADP(+)) (EC 1.1.1.49); glucose-6-phosphate dehydrogenase [NAD(P)(+)] (EC 1.1.1.363). Genes: gspd-1 (T10_1548, A0A0V1MTN4)
  D-glucose 6-phosphate + NADP(+) = 6-phospho-D-glucono-1,5-lactone + NADPH + H(+) [RHEA:15841]
Step 3 of 3: phosphogluconate dehydrogenase (NADP(+)-dependent, decarboxylating) (EC 1.1.1.44). Genes: T25B9.9 (T10_3623, A0A0V1MRN0)
  6-phospho-D-gluconate + NADP(+) = D-ribulose 5-phosphate + CO2 + NADPH [RHEA:10116]
